L-histidine biosynthesis in Vibrio thalassae

Class: Amino-acid biosynthesis. Proteins placed by automatic annotation (unreviewed entries).

Sub-pathway: L-histidine from 5-phospho-alpha-D-ribose 1-diphosphate
Step 1 of 9: ATP phosphoribosyltransferase (EC 2.4.2.17). Genes: hisG (VTH8203_00715, A0A240EEL0)
  1-(5-phospho-beta-D-ribosyl)-ATP + diphosphate = 5-phospho-alpha-D-ribose 1-diphosphate + ATP [RHEA:18473]
Step 3 of 9: phosphoribosyl-AMP cyclohydrolase (EC 3.5.4.19); phosphoribosyl-ATP diphosphatase (EC 3.6.1.31). Genes: hisE (VTH8203_00722, A0A240EF18)
  1-(5-phospho-beta-D-ribosyl)-5'-AMP + H2O = 1-(5-phospho-beta-D-ribosyl)-5-[(5-phospho-beta-D-ribosylamino)methylideneamino]imidazole-4-carboxamide [RHEA:20049]
  1-(5-phospho-beta-D-ribosyl)-ATP + H2O = 1-(5-phospho-beta-D-ribosyl)-5'-AMP + diphosphate + H(+) [RHEA:22828]
Step 4 of 9: 1-(5-phosphoribosyl)-5-[(5-phosphoribosylamino)methylideneamino]imidazole-4-carboxamide isomerase (EC 5.3.1.16). Genes: hisA (VTH8203_00720, A0A240EG16)
  1-(5-phospho-beta-D-ribosyl)-5-[(5-phospho-beta-D-ribosylamino)methylideneamino]imidazole-4-carboxamide = 5-[(5-phospho-1-deoxy-D-ribulos-1-ylimino)methylamino]-1-(5-phospho-beta-D-ribosyl)imidazole-4-carboxamide [RHEA:15469]
Step 5 of 9: imidazole glycerol-phosphate synthase (EC 4.3.2.10). Genes: hisF (VTH8203_00721, A0A240EGQ3)
  5-[(5-phospho-1-deoxy-D-ribulos-1-ylimino)methylamino]-1-(5-phospho-beta-D-ribosyl)imidazole-4-carboxamide + L-glutamine = D-erythro-1-(imidazol-4-yl)glycerol 3-phosphate + 5-amino-1-(5-phospho-beta-D-ribosyl)imidazole-4-carboxamide + L-glutamate + H(+) [RHEA:24793]
Step 5 of 9: imidazole glycerol-phosphate synthase (EC 4.3.2.10); glutaminase (EC 3.5.1.2). Genes: hisH (VTH8203_00719, A0A240EEK3)
  5-[(5-phospho-1-deoxy-D-ribulos-1-ylimino)methylamino]-1-(5-phospho-beta-D-ribosyl)imidazole-4-carboxamide + L-glutamine = D-erythro-1-(imidazol-4-yl)glycerol 3-phosphate + 5-amino-1-(5-phospho-beta-D-ribosyl)imidazole-4-carboxamide + L-glutamate + H(+) [RHEA:24793]
  L-glutamine + H2O = L-glutamate + NH4(+) [RHEA:15889]
Step 6 of 9: imidazoleglycerol-phosphate dehydratase (EC 4.2.1.19); histidinol-phosphatase (EC 3.1.3.15). Genes: hisB (VTH8203_00718, A0A240EEK8)
  D-erythro-1-(imidazol-4-yl)glycerol 3-phosphate = 3-(imidazol-4-yl)-2-oxopropyl phosphate + H2O [RHEA:11040]
  L-histidinol phosphate + H2O = L-histidinol + phosphate [RHEA:14465]
Step 7 of 9: histidinol-phosphate transaminase (EC 2.6.1.9). Genes: hisC (VTH8203_00717, A0A240EEZ1)
  L-histidinol phosphate + 2-oxoglutarate = 3-(imidazol-4-yl)-2-oxopropyl phosphate + L-glutamate [RHEA:23744]
Step 8 of 9: histidinol-phosphatase (EC 3.1.3.15). Genes: hisK (VTH8203_04434, A0A240ERD1)
  L-histidinol phosphate + H2O = L-histidinol + phosphate [RHEA:14465]
Step 9 of 9: histidinol dehydrogenase (EC 1.1.1.23). Genes: hisD (VTH8203_00716, A0A240EGM3)
  L-histidinol + 2 NAD(+) + H2O = L-histidine + 2 NADH + 3 H(+) [RHEA:20641]
